Reactions with no subsystem in Paracoccus yeei ATCC BAA 599
Subsystem of AGORA2 Paracoccus yeei ATCC BAA 599, a genome-scale metabolic model of Paracoccus yeei ATCC BAA 599, version 2.01. It holds 1 reaction.

- 0.0030965 10-Formyltetrahydrofolate + 0.0030965 2-Demethylmenaquinone 8 + 0.0030965 5-Methyltetrahydrofolate + 0.0030965 acyl carrier protein + 0.025011 Peptidoglycan polymer (n subunits) + 0.0030965 Adenosylcobalamin + 0.42793 L-alanine + 0.0030965 S-Adenosyl-L-methionine + 0.2467 L-arginine + 0.20083 L-asparagine + 0.20083 L-aspartate + 40.1102 ATP + 0.0030965 calcium(2+) + 0.0030965 Chloride + 0.010648 cardiolipin (tetraoctadecanoyl, n-C18:0) + 0.010648 cardiolipin (14-methyl-hexadecanoyl, anteiso-C17) + 0.010648 cardiolipin (15-methyl-hexadecanoyl, iso-C17) + 0.0030965 Coenzyme A + 0.0030965 Co2+ + 0.025011 core oligosaccharide lipid A + 0.084104 CTP + 0.0030965 Cu2+ + 0.076146 L-cysteine + 0.010419 dATP + 0.021617 dCTP + 0.021617 dGTP + DNA replication + 0.02504 dTDP-L-rhamnose + 0.010419 dTTP + 0.0030965 Flavin adenine dinucleotide oxidized + 0.0030965 Fe2+ + 0.0030965 Fe3+ + 0.21909 L-glutamine + 0.21909 L-glutamate + 0.50987 Glycine + 0.0030965 Reduced glutathione + 0.13541 GTP + 35.5403 Water + 0.079264 L-histidine + 0.2418 L-isoleucine + 0.0030965 potassium + 0.02504 KDO(2)-lipid IV(A) with laurate + 0.37539 L-leucine + 0.28544 L-lysine + 0.1278 L-methionine + 0.0030965 magnesium + 0.0030965 Mn2+ + 0.0030965 Menaquinone 8 + 0.0030965 Nicotinamide adenine dinucleotide + 0.0030965 Nicotinamide adenine dinucleotide phosphate + 0.010648 phosphatidylethanolamine (dioctadecanoyl, n-C18:0) + 0.010648 Phosphatidylethanolamine (14-methyl-hexadecanoyl, anteiso-C17) + 0.010648 Phosphatidylethanolamine (15-methyl-hexadecanoyl, iso-C17) + 0.010648 Phosphatidylglycerol (dioctadecanoyl, n-C18:0) + 0.010648 Phosphatidylglycerol (14-methyl-hexadecanoyl, anteiso-C17) + 0.010648 Phosphatidylglycerol (15-methyl-hexadecanoyl, iso-C17) + 0.15452 L-phenylalanine + 0.0030965 Protoheme + 0.18435 L-proline + Protein biosynthesis + 0.0030965 Putrescine + 0.0030965 Pyridoxal 5-phosphate + 0.0030965 Ubiquinone-8 + 0.0030965 Riboflavin + RNA transcription + 0.17946 L-serine + 0.0030965 Siroheme + 0.0030965 sulfate + 0.0030965 Spermidine + 0.0030965 5,6,7,8-Tetrahydrofolate + 0.0030965 Thiamine diphosphate + 0.21107 L-threonine + 0.047202 L-tryptophan + 0.12068 L-tyrosine + 0.025011 Undecaprenyl diphosphate + 0.090832 UTP + 0.35223 L-valine + 0.0030965 Zinc → 0.025011 Peptidoglycan polymer (n-1 subunits) + 40 ADP + 0.0030965 apoprotein + Produced biomass + 0.0030965 Cobinamide + 0.0030965 5,6-Dimethylbenzimidazole + 40 proton + 39.9969 hydrogenphosphate + 0.48459 Diphosphate in the cytoplasm. biomass488, no gene assigned.